Clusters of the STRING functional association network
Organism: Hafnia alvei

Mixed, incl. Potassium ion transport, and Solute:cation antiporter activity: ANC42624.1, kdpF, kdpA, kdpB, kdpC, ANC39086.1, ANC39087.1, ANC39095.1, A6V27_03565, ANC39823.1, trkH, A6V27_05780, rhtC_1, ANC39921.1, ANC39922.1, ANC39923.1, ANC39924.1, trkD, ANC40409.1, ANC40410.1, kefG, kefB, ANC40413.1, ANC40414.1, mscL, trkA, ANC40549.1, ANC40684.1, nhaA, nhaR, kefF, kefC, ANC41231.1, ANC41401.1, ANC42780.1, zntB, ANC42150.1, ANC42151.1, nhaB, ANC42207.1
Mixed, incl. Potassium ion transport, and NADPH dehydrogenase (quinone) activity: ANC39095.1, A6V27_03565, ANC39823.1, trkH, A6V27_05780, trkD, ANC40409.1, ANC40410.1, kefG, kefB, ANC40413.1, ANC40414.1, mscL, trkA, ANC40549.1, ANC40684.1, kefF, kefC, ANC41231.1, ANC41401.1, ANC42780.1, zntB, ANC42150.1, ANC42151.1
Mixed, incl. NADPH dehydrogenase (quinone) activity, and K+/H+ exchanger: ANC39095.1, A6V27_05780, ANC40409.1, ANC40410.1, kefG, kefB, ANC40413.1, ANC40414.1, kefF, kefC, ANC41231.1, ANC41401.1, ANC42150.1, ANC42151.1
NADPH-dependent FMN reductase, and K+/H+ exchanger: ANC39095.1, A6V27_05780, kefF, kefC, ANC41231.1, ANC41401.1
Mixed, incl. Glutathione-regulated potassium exporter activity, and Flavodoxin-like fold: ANC40410.1, kefG, kefB, ANC40413.1, ANC40414.1
Mixed, incl. Chaperone, and Antioxidant activity: htpG, ANC39233.1, grpE, ANC39323.1, clpB, hflB, rrmJ, yhbY, ANC39689.1, hflC, ANC39691.1, hflX, groEL, groES, fxsA, trxA, y0319, hslV, hslU, grxC, ANC42673.1, ibpB, ibpA, A6V27_08025, hslO, ANC40367.1, ANC40616.1, ANC40617.1, trxC, dnaK, dnaJ, pspE_2, ANC41011.1, tsaA, clpP, clpX, lon, ANC41923.1, tpx, ANC42544.1, clpA, clpS
Potassium ion transmembrane transporter activity, and Ion channel: A6V27_03565, ANC39823.1, trkH, trkD, mscL, trkA, ANC40549.1, ANC40684.1, ANC42780.1, zntB
Ion channel, and Potassium transport: trkH, trkD, mscL, trkA, ANC40549.1
Mixed, incl. Chaperone, and Protein catabolic process: htpG, ANC39233.1, grpE, clpB, hflB, rrmJ, yhbY, ANC39689.1, hflC, ANC39691.1, hflX, groEL, groES, fxsA, hslV, hslU, ibpB, ibpA, hslO, ANC40367.1, ANC40616.1, ANC40617.1, dnaK, dnaJ, ANC41011.1, clpP, clpX, lon, clpA, clpS
Mixed, incl. P-type potassium transmembrane transporter activity, and Homoserine/Threonine efflux protein: ANC42624.1, kdpF, kdpA, kdpB, kdpC, ANC39086.1, ANC39087.1, rhtC_1, ANC39921.1, ANC39922.1, ANC39923.1, ANC39924.1
P-type potassium transmembrane transporter activity, and GAF domain: kdpA, kdpB, kdpC, ANC39086.1, ANC39087.1
Chaperone, and Protein catabolic process: htpG, grpE, clpB, groEL, groES, hslV, hslU, ibpB, ibpA, hslO, ANC40367.1, dnaK, dnaJ, ANC41011.1, clpP, clpX, lon, clpA, clpS
Homoserine/Threonine efflux protein, and Two-component regulatory system: rhtC_1, ANC39921.1, ANC39922.1, ANC39923.1, ANC39924.1
Mixed, incl. Magnesium ion transport, and Response to pH: hdeB_1, ANC39488.1, ANC39760.1, ANC40277.1, ANC40283.1, ANC40572.1, ANC42705.1, ANC40652.1, hdeB, ANC40744.1, ANC41014.1, ANC41015.1, ANC41977.1, ANC42029.1, ANC42218.1, ANC42295.1, ANC42296.1, ANC42343.1
Mixed, incl. MgtC family, and HdeA/HdeB family: hdeB_1, ANC39760.1, ANC40283.1, ANC40572.1, ANC42705.1, ANC40652.1, hdeB, ANC42029.1, ANC42218.1, ANC42296.1, ANC42343.1
Mixed, incl. MgtC family, and HdeA/HdeB family: ANC39760.1, ANC40572.1, ANC40652.1, hdeB, ANC42029.1
Mixed, incl. ATP-dependent protein folding chaperone, and Proteasome complex: htpG, grpE, clpB, groEL, groES, hslV, hslU, dnaK, dnaJ, ANC41011.1, lon
Mixed, incl. Alanine transport, and Chloride channel, core: ANC39488.1, ANC40277.1, ANC40744.1, ANC41014.1, ANC41015.1, ANC41977.1
Sodium:dicarboxylate symporter, and Cellular response to phosphate starvation: psiE, gltT_1, ANC39821.1, gltP, A6V27_10485
ATP-dependent protein folding chaperone, and DnaJ domain: grpE, groEL, groES, dnaK, dnaJ
Mixed, incl. 2-thiouracil desulfurase, and Helix_turn_helix ASNC type: ANC39079.1, ANC39080.1, asnC, lrp_2, ANC41087.1, ANC41088.1, ANC41567.1, ANC41568.1, ANC41570.1, ANC41709.1, ANC41825.1, ANC41919.1, selO, ANC42073.1, ANC42074.1
Mixed, incl. 2-thiouracil desulfurase, and Mycolic acid cyclopropane synthase: ANC39079.1, ANC39080.1, ANC41709.1, ANC41825.1, ANC41919.1, selO, ANC42073.1, ANC42074.1
Mixed, incl. Helix_turn_helix ASNC type, and Mtb iron assimilation by chelation: asnC, lrp_2, ANC41087.1, ANC41088.1, ANC41567.1, ANC41568.1, ANC41570.1
Phosphotransferase system, and Starch and sucrose metabolism: glk, ptsH, ANC39004.1, crr, A6V27_01375, ANC39125.1, ANC39346.1, pgi, ANC39898.1, ANC39900.1, frwB, ANC39903.1, ANC39917.1, ANC40071.1, mtlD, ANC40220.1, chbC, ANC40222.1, ANC40224.1, chbG, ANC40510.1, ANC40511.1, ANC42702.1, ANC40560.1, ANC40642.1, ANC40672.1, ANC40981.1, ANC40982.1, ANC41021.1, ANC41151.1, ANC41154.1, ANC41155.1, ANC41251.1, ANC41372.1, ANC41375.1, ANC41448.1, fruK, ANC41450.1, ptsG, ANC41814.1, gmuB, gmuC, ANC41839.1, ANC41967.1, ANC42811.1
Phosphotransferase system, and Tagatose/fructose phosphokinase: glk, ptsH, ANC39004.1, crr, A6V27_01375, ANC39125.1, ANC39346.1, pgi, ANC39898.1, ANC39900.1, frwB, ANC39903.1, ANC40071.1, mtlD, ANC42702.1, ANC40560.1, ANC40672.1, ANC40982.1, ANC41151.1, ANC41154.1, ANC41155.1, ANC41251.1, ANC41448.1, fruK, ANC41450.1, ptsG, ANC41839.1, ANC41967.1, ANC42811.1
Mixed, incl. Glucose permease domain IIB, and Streptomycin biosynthesis: glk, ptsH, ANC39004.1, crr, A6V27_01375, ANC39125.1, ANC39346.1, pgi, ANC40982.1, ANC41151.1, ANC41251.1, ptsG, ANC41967.1, ANC42811.1
Glucose permease domain IIB, and Phosphotransferase system, enzyme I-like: ptsH, ANC39004.1, crr, ANC39125.1, ANC39346.1, ANC40982.1, ANC41151.1, ANC41967.1
Streptomycin biosynthesis, and glucose-6-phosphate isomerase activity: glk, A6V27_01375, pgi, ANC41251.1, ptsG
Fructose transmembrane transport, and Tagatose/fructose phosphokinase: ANC39898.1, ANC39900.1, frwB, ANC39903.1, ANC41154.1, ANC41155.1, ANC41448.1, fruK, ANC41450.1, ANC41839.1
Tagatose/fructose phosphokinase, and PTS HPr component phosphorylation site: ANC39898.1, ANC41448.1, fruK, ANC41450.1, ANC41839.1
Starch and sucrose metabolism: ANC39917.1, ANC40220.1, chbC, ANC40222.1, ANC40224.1, chbG, ANC40510.1, ANC40511.1, ANC40642.1, ANC40981.1, ANC41021.1, ANC41372.1, ANC41375.1, ANC41814.1, gmuB, gmuC
Phosphotransferase system, EIIB component, type 3, and Phosphotransferase system, EIIC component, type 3: ANC40220.1, chbC, ANC40222.1, ANC41814.1, gmuB, gmuC
Glycoside hydrolase superfamily: ANC39917.1, ANC40642.1, ANC40981.1, ANC41021.1, ANC41372.1, ANC41375.1
Mixed, incl. PTS system mannose/sorbose specific IIA subunit, and PTS system sorbose-specific iic component: manZ_2, agaC_1, ANC38926.1, ANC38927.1, ANC40851.1, ANC40854.1, ANC40855.1, ANC40856.1, agaC_3, agaD, ANC40859.1, kbaY, ANC41147.1, manZ, ANC41809.1, ANC41810.1, ANC41970.1
Mixed, incl. PTS system mannose/sorbose specific IIA subunit, and PTS system sorbose-specific iic component: manZ_2, agaC_1, ANC38926.1, ANC38927.1, ANC40851.1, ANC40854.1, ANC40855.1, ANC40856.1, agaC_3, agaD, ANC40859.1, kbaY
Mixed, incl. GlmS/AgaS, SIS domain 1, and Phosphotransferase system, sorbose subfamily IIB component, subgroup: ANC40855.1, ANC40856.1, agaC_3, agaD, ANC40859.1
PTS system mannose/sorbose specific IIA subunit, and PTS system sorbose-specific iic component: manZ_2, agaC_1, ANC38926.1, ANC38927.1, ANC40851.1
Fructose and mannose metabolism: ANC41147.1, manZ, ANC41809.1, ANC41810.1, ANC41970.1
Mixed, incl. Amino sugar metabolic process, and SIS domain: ANC39121.1, nagB, nagA, ANC39128.1, ANC39129.1, glmM, glmS, glmU, ANC40509.1, murP, murQ, ANC41257.1, nagK, anmK, ANC41938.1, nagZ, cutC
Hexosaminidase activity, and SIS domain: ANC39121.1, ANC40509.1, murP, murQ, ANC41257.1, nagK, nagZ
